Regulation of CDH1 Expression and Function

Organism: Rattus norvegicus
Source: Reactome R-RNO-9764265

Inferred computationally, by protein orthology, from the curated human pathway; names of forms and residue numbers follow that pathway's proteins.

Evidence (PubMed): 28507022, 16751808, 20053763, 25276428, 10662767, 38045551, 31547193, 22850631

Part of: Regulation of Expression and Function of Type I Classical Cadherins
Contains the pathways:
- Regulation of CDH1 posttranslational processing and trafficking to plasma membrane
- Regulation of CDH1 Gene Transcription
- Regulation of CDH1 Function

Members (sub-pathways included) (121): A0A0G2K736, A0A8I5ZNE7, A0A8I5ZYY0, A0A8I6A7P3, A0A8I6AFW8, A0A8I6AGQ8, A0A8I6G5V3, Adrm1, Arhgap32, B1H235, B5DFB2, Canx, Cbll1, Cdh1, Csnk2a1, Csnk2a2, Csnk2b, Ctbp1, Ctbp2, Ctnna1, Ctnnb1, Ctnnd1, Ctsb, Ctsl, Ctss, D3ZJ08, D3ZXP3, Dad1, Ddost, Dnm2, Dnttip1, Eed, Eps15, Ezh2, Furin, Fyn, Ganab, H2ab2, H2ac1, H2ac10, H2ac18, H2ac4, H2aj, H2az2, H2bc1, H2bc4, H2bcl1, H3c10, H3f3b, H4c2, Hdac1, Hdac2, Hist1h2ai, Hist1h2bq, Hist3h2ba, Jup, Kmt5a, M0RBQ5, Mogs, Mphosph8, Mtbp, Ost4, Ostc, Pcsk6, Pcsk7, Pip5k1c, Pomt1, Pomt2, Prkcsh, Psma1, Psma2, Psma3, Psma4, Psma5, Psma6, Psma7, Psmb1, Psmb2, Psmb3, Psmb4, Psmb5, Psmb6, Psmb6l1, Psmb7, Psmc1, Psmc2, Psmc3, Psmc4, Psmc5, Psmd1, Psmd11, Psmd12, Psmd13, Psmd2, Psmd6, Psmd7, Psmd8, Q4V8E2, Rack1, Rbbp7, Rpn1, Rpn2, Rps27a, Sec11a, Sec11c, Sirt1, Smarca4, Spcs1, Spcs2, Spcs3, Src, Suz12, Tle1, Tmem258b, Twist1, Uba52, Ubb, Ubc, Vcl, Zeb1, Zmym2